PTK6 Regulates RHO GTPases, RAS GTPase and MAP kinases

Organism: Gallus gallus
Source: Reactome R-GGA-8849471

Inferred computationally, by protein orthology, from the curated human pathway; names of forms and residue numbers follow that pathway's proteins.

Evidence (PubMed): 15572663, 18829532, 22084245, 17483331

Part of: Signaling by PTK6

Steps, following the curated links (steps without a link are placed after those that make their inputs):

Reaction 1: ARHGAP35 binds RHOA:GTP
Equation: RHOA:GTP [plasma membrane] + phospho-ARHGAP35 [cytosol] → p-Y1105-ARHGAP35:RHOA:GTP [cytosol]
Where:
  RHOA:GTP = complex of GTP, RHOA
  phospho-ARHGAP35: with O4'-phospho-L-tyrosine at 1105
  p-Y1105-ARHGAP35:RHOA:GTP = complex of RHOA:GTP, phospho-ARHGAP35
Evidence (PubMed): 18829532, 16308318, 9407060
Followed by: step 2

Reaction 2: ARHGAP35 stimulates RHOA GTPase activity
Equation: p-Y1105-ARHGAP35:RHOA:GTP [cytosol] → RHOA:GDP [plasma membrane] + phospho-ARHGAP35 [cytosol] + Pi [cytosol]
Enzyme or catalyst: p-Y1105-ARHGAP35:RHOA:GTP [cytosol], GTPase activity (active unit: RHOA) (EC 3.6.5.-)
Where:
  RHOA:GDP = complex of RHOA, GDP
Evidence (PubMed): 18829532

Reaction 3: RASA1 binds RAS:GTP
Equation: RASA1 [cytosol] + p21 RAS:GTP [plasma membrane] → p21 RAS:GTP:RASA1 [plasma membrane]
Where:
  p21 RAS:GTP = complex of mature p21 RAS, GTP
  mature p21 RAS = any of S-Farn-Me PalmS NRAS, S-Farn-Me-2xPalmS HRAS
  S-Farn-Me PalmS NRAS: with S-farnesyl-L-cysteine methyl ester at 186, S-palmitoyl-L-cysteine at 181
  S-Farn-Me-2xPalmS HRAS: with S-farnesyl-L-cysteine methyl ester at 186, S-palmitoyl-L-cysteine at 181, S-palmitoyl-L-cysteine at 184
  p21 RAS:GTP:RASA1 = complex of RASA1, p21 RAS:GTP
Evidence (PubMed): 12787671, 23443682, 9219684, 9302992
Followed by: step 4

Reaction 4: RASA1 stimulates RAS GTPase activity
Equation: p21 RAS:GTP:RASA1 [plasma membrane] → RASA1 [cytosol] + p21 RAS:GDP [plasma membrane]
Enzyme or catalyst: p21 RAS:GTP:RASA1 [plasma membrane], GTPase activity (active unit: RASA1) (EC 3.6.5.-)
Negative regulators: p-Y1105-ARHGAP35:RASA1 [cytosol]
Where:
  p21 RAS:GDP = complex of mature p21 RAS, GDP
  p-Y1105-ARHGAP35:RASA1 = complex of RASA1, phospho-ARHGAP35
Evidence (PubMed): 23443682

Reaction 5: ARHGAP35 binds RASA1
Equation: RASA1 + phospho-ARHGAP35 → p-Y1105-ARHGAP35:RASA1
Takes place in: cytosol
Evidence (PubMed): 18829532

Reaction 6: Phosphorylated PXN recruits the CRK complex
Equation: CRK:DOCK180:ELMO1,ELMO2 + phospho-PXN → p-Y31,Y118-PXN:CRK:DOCK180:ELMO1,ELMO2
Takes place in: cytosol
Where:
  CRK:DOCK180:ELMO1,ELMO2 = complex of ELMO1,ELMO2, CRK, DOCK1
  ELMO1,ELMO2 = any of ELMO1, ELMO2
  phospho-PXN: with O4'-phospho-L-tyrosine at 31, O4'-phospho-L-tyrosine at 118
  p-Y31,Y118-PXN:CRK:DOCK180:ELMO1,ELMO2 = complex of CRK:DOCK180:ELMO1,ELMO2, phospho-PXN
Evidence (PubMed): 15572663
Followed by: step 7

Reaction 7: Activation of RAC1 by the PXN:CRK complex
Equation: GTP [cytosol] + RAC1:GDP [plasma membrane] → GDP [cytosol] + RAC1:GTP [plasma membrane]
Enzyme or catalyst: p-Y31,Y118-PXN:CRK:DOCK180:ELMO1,ELMO2 [cytosol], guanyl-nucleotide exchange factor activity
Where:
  RAC1:GDP = complex of RAC1, GDP
  RAC1:GTP = complex of GTP, RAC1
Evidence (PubMed): 15572663
Leads on, in another pathway, to: RHOA,RHOB,RHOC,RAC1:GTP:PKN1,2,3 binds PDPK1:PIP3 (in RHO GTPases activate PKNs); Activated RHOA, RHOG, RAC1 and CDC42 bind KTN1 (kinectin) (in RHO GTPases activate KTN1); RAC1 and CDC42 activate PAK3 (in RHO GTPases activate PAKs); GTP-bound RAC1 and CDC42 bind IQGAPs (in RHO GTPases activate IQGAPs); Activation of PAKs by RAC1 and CDC42 (in MAPK6/MAPK4 signaling); RAC1:GTP and PIP3 bind WAVE Regulatory Complex (WRC) (in VEGFA-VEGFR2 Pathway); RAC1 and CDC42 activate PAK2 (in RHO GTPases activate PAKs)

Genes (11): ARHGAP35, CRK, DOCK1, ELMO1, ELMO2, HRAS, NRAS, PXN, RAC1, RASA1, RHOA